Target: DGKI
Organism: Homo sapiens
Evidence: text mining, prediction, high-throughput screens or automatic expansion of pathway diagrams; not curated as such by hand
Identifier: O75912
Protein name: Diacylglycerol kinase iota

Text-mined or predicted regulation:
1. Transcription factors without a cited paper, each regulates transcription of DGKI: AHR, ARNT, EOMES, FOS, FOSL2, FOXO1, GRHL2, HOXB13, JUNB, MAFF, MAFG, MAFK, MITF, NANOG, NCOA3, NFIC, NME2, NR3C1, OTX2, PAX8, PBX3, POU2F2, POU4F2, POU5F1, PPARG, RELA, RUNX2, RUNX3, SATB1, SMAD3, SOX2, TBX21, VDR, XBP1 [ReMap, DoRothEA confidence D]; CEBPA, CTCF, EGR1, ESR1, FOXA1, FOXP1, GATA2, GATA3, PRDM14, STAT1, TFAP2C [PAZAR, DoRothEA confidence D]; CEBPB [ENCODE-distal, ReMap, DoRothEA confidence D]; EP300, RAD21, USF2 [ENCODE-distal]; ZNF143 [JASPAR, ReMap, DoRothEA confidence C]